Acetoin degradation in Geodermatophilus saharensis

Class: Ketone degradation. Proteins placed by automatic annotation (unreviewed entries).

Other members. Genes: SAMN04488107_2404 (A0A239E6S9)
